L-glutamate degradation IV

Organism: Zea mays Ki11
Source: MaizeGDB_E2P2_Ki11 E2P2 pathway table (computationally predicted pathway/genome database)

Reactions in order:
1. L-glutamate + H+ => 4-aminobutanoate + CO2 (EC 4.1.1.15; GLUTDECARBOX-RXN)
   enzyme: glutamate decarboxylase, encoded by Zm00030ab037520, Zm00030ab055630, Zm00030ab081100, Zm00030ab081110, Zm00030ab081120, Zm00030ab081200, Zm00030ab401850
2. 4-aminobutanoate + 2-oxoglutarate => succinate semialdehyde + L-glutamate (EC 2.6.1.19; GABATRANSAM-RXN)
   enzyme: 4-aminobutyrate--2-oxoglutarate transaminase, encoded by Zm00030ab070340, Zm00030ab171600, Zm00030ab188030, Zm00030ab194050, Zm00030ab434850
3. H+ + NADPH + succinate semialdehyde => NADP+ + 4-hydroxybutanoate (EC 1.1.1; RXN-11002)
   no enzyme is linked to this step in the database
4. 4-aminobutanoate + pyruvate => succinate semialdehyde + L-alanine (EC 2.6.1.96; RXN-6902)
   enzyme: 4-aminobutyrate--pyruvate transaminase, encoded by Zm00030ab070340, Zm00030ab171600, Zm00030ab188030, Zm00030ab194050, Zm00030ab434850
   follows step 1
5. succinate semialdehyde + H2O + NAD+ => succinate + NADH + 2 H+ (EC 1.2.1.24; SUCCINATE-SEMIALDEHYDE-DEHYDROGENASE-RXN)
   enzyme: succinate-semialdehyde dehydrogenase (NAD(+)), encoded by Zm00030ab182940, Zm00030ab208380, Zm00030ab234510
   follows step 2

Genes (15): Zm00030ab037520, Zm00030ab055630, Zm00030ab081100, Zm00030ab081110, Zm00030ab081120, Zm00030ab081200, Zm00030ab401850, Zm00030ab070340, Zm00030ab171600, Zm00030ab188030, Zm00030ab194050, Zm00030ab434850, Zm00030ab182940, Zm00030ab208380, Zm00030ab234510

Identifier: PWY-4321
Synonyms: GABA shunt; 4-aminobutyrate shunt; γ-aminobutyrate shunt
Pathway class: L-glutamate Degradation
Evidence in the reference record: computational

Summary (from the reference record of this pathway):
4-aminobutanoate (GABA) is the major inhibitory neurotransmitter in the mammalian brain. Recent findings suggest that GABA has a role as a signal molecule in plants as well [PMID 15003233]. In both animals and plants GABA is produced by the cytosolic enzyme glutamate decarboxylase. GABA is degraded to succinate by the enzymes γ-aminobutyrate transaminase and NAD-dependent succinate semialdehyde dehydrogenase. The transamination of (GABA) with 2-oxoglutarate to form succinate semialdehyde was first discovered in mammalian brain [PMID 13044808]. The action of these three enzymes combined defines a short pathway known as the GABA shunt, since it channels glutamate into the the TCA cycle I (prokaryotic) bypassing two steps of that cycle. This eukaryotic pathway starts at the cytosol, where GABA is formed from glutamate. GABA then enters the mytochondrion, where the other two enzymes operate [PMID 15003233]. An alternative route of converting succinic semialdehyde is via the cytosolic enzyme γ-hydroxybutyrate dehydrogenase. The role of the alternative product 4-hydroxybutyrate in plants is unclear. While mammals only have 2-oxoglutarate-dependent GABA-transaminase (see GABA shunt), both 2-oxoglutarate-dependent and pyruvate-dependent GABA-transaminase activities have been detected in crude plant extracts. The physiological roles and significance of this pathway include: 1) Assimilates carbons from glutamate to succinate which then enters the TCA cycle and thus functions as part of the mechanism plants use to maintain the carbon-nitrogen balance; 2) Protects plants from oxidative stress by providing the mitochondrial respiratory chain with NADH and succinate, generated in the succinic semialdehyde dehydrogenase reaction; 3) Glutamate decarboxylase (GAD) is activated by acidic pH, and that the reaction catalyzed by GAD removes protons suggesting the pathway may also regulate the cytosolic pH balance; 4) The intermediate metabolite γ-aminobutyrate (GABA) is speculated to function as a nitrogen storage form, a deterrent of plant pathogen, an osmo-regulator, and a plant signal molecule involved in pollen tube growth. For a comprehensive review see [PMID 15003233].
